5-aminoimidazole ribonucleotide biosynthesis I

Organism: Anacardium occidentale
Source: CashewCyc enzyme list, placed on PMN pathways by enzyme name (computationally predicted pathway/genome database)

Identifier: PWY-6121
Pathway class: 5-Aminoimidazole Ribonucleotide Biosynthesis
Part of: superpathway of purine nucleotides de novo biosynthesis I
Linked pathways: glycine -> glycine biosynthesis I; 5-amino-1-(5-phospho-β-D-ribosyl)imidazole -> inosine-5'-phosphate biosynthesis I
Evidence in the reference record: experimental

Summary (from the reference record of this pathway):
5-amino-1-(5-phospho-β-D-ribosyl)imidazole (AIR) is a key intermediate in the biosynthesis of purine nocleotides and thiamine. It is synthesized from 5-phospho-α-D-ribose 1-diphosphate (PRPP) in 5 steps, catalyzed by the enzymes amidophosphoribosyl transferase, phosphoribosylamine-glycine ligase, phosphoribosylglycinamide formyltransferase, phosphoribosylformylglycinamide synthetase and phosphoribosylformylglycinamide cyclo-ligase. The pathway is highly conserved among organisms, but its regulation and the organization of the genes encoding the enzymes vary. Regulation of the pathway has been well studied in microbes such as Escherichia coli, Bacillus subtilis and Saccharomyces cerevisiae, but little is known about its regulation in higher eukaryotes [PMID 8938402]. Some organisms, such as the mycoplasmas, do not biosynthesize purine and pyrimidine bases de novo and must rely on salvage pathways [PMID 11737647].

Reaction steps:
1. 5-phospho-α-D-ribose 1-diphosphate + L-glutamine + H2O => 5-phospho-β-D-ribosylamine + diphosphate + L-glutamate (EC 2.4.2.14; PRPPAMIDOTRANS-RXN)
   enzyme: amidophosphoribosyltransferase, encoded by Anaoc.1129s0001, Anaoc.0003s1781
2. 5-phospho-β-D-ribosylamine + ATP + glycine => H+ + ADP + phosphate + N1-(5-phospho-β-D-ribosyl)glycinamide (EC 6.3.4.13; GLYRIBONUCSYN-RXN)
   no enzyme is linked to this step in the database
3. an N10-formyltetrahydrofolate + N1-(5-phospho-β-D-ribosyl)glycinamide => a tetrahydrofolate + N2-formyl-N1-(5-phospho-β-D-ribosyl)glycinamide + H+ (EC 2.1.2.2; GART-RXN)
   enzyme: phosphoribosylglycinamide formyltransferase, encoded by Anaoc.0007s1609, Anaoc.0016s0079
4. ATP + N2-formyl-N1-(5-phospho-β-D-ribosyl)glycinamide + L-glutamine + H2O => H+ + L-glutamate + ADP + phosphate + 2-(formamido)-N1-(5-phospho-β-D-ribosyl)acetamidine (EC 6.3.5.3; FGAMSYN-RXN)
   enzyme: phosphoribosylformylglycinamide synthetase, encoded by Anaoc.0317s0003, Anaoc.0011s0787, Anaoc.0016s1135
5. ATP + 2-(formamido)-N1-(5-phospho-β-D-ribosyl)acetamidine => H+ + ADP + phosphate + 5-amino-1-(5-phospho-β-D-ribosyl)imidazole (EC 6.3.3.1; AIRS-RXN)
   enzyme: phosphoribosylformylglycinamide cyclo-ligase, encoded by Anaoc.0003s0903, Anaoc.0021s0107, Anaoc.0609s0008

Genes (10): Anaoc.1129s0001, Anaoc.0003s1781, Anaoc.0007s1609, Anaoc.0016s0079, Anaoc.0317s0003, Anaoc.0011s0787, Anaoc.0016s1135, Anaoc.0003s0903, Anaoc.0021s0107, Anaoc.0609s0008
